FMN biosynthesis in Candidatus Nitrosarchaeum limnium BG20

Class: Cofactor biosynthesis. Proteins placed by automatic annotation (unreviewed entries).

Sub-pathway: FMN from riboflavin (CTP route)
Step 1 of 1: CTP-dependent riboflavin kinase (EC 2.7.1.161). Genes: BG20_I0399 (S2E189)
  riboflavin + CTP = CDP + FMN + H(+) [RHEA:25021]
